MapMan bin: Protein homeostasis > ubiquitin-proteasome system > membrane-associated protein degradation > ER-associated protein degradation (ERAD) > substrate processing > ubiquitin-binding adaptor (UFD3)
Species: Oryza sativa ssp. indica
Database: MapMan bin assignment (PLAZA 5.0)
Identifier: 19.2.4.2.3.2
Parent bin: Protein homeostasis > ubiquitin-proteasome system > membrane-associated protein degradation > ER-associated protein degradation (ERAD) > substrate processing

Genes assigned to this bin (1):
- OsR498G0713434800.01
